# Ribosome biogenesis in eukaryotes - Mycolicibacterium mucogenicum
KEGG pathway mmuc03008
Organism: Mycolicibacterium mucogenicum (Prokaryotes > Bacteria > Actinomycetota > Mycolicibacterium)
The steps and any description are KEGG's general ones. This genome's genes are matched to them by orthology.
Only part of this genome's gene assignments is listed here.
Class: Genetic Information Processing > Translation

Genes
* C1S78_010860: ribonuclease III [K03685; EC 3.1.26.3]
* orn (C1S78_007660): oligoribonuclease [K13288; EC 3.1.-.-]
